A KEGG organism pathway
Organism: Hymenobacter tibetensis (Prokaryotes > Bacteria > Bacteroidota > Hymenobacter)
Derived from the reference map by orthology, which does not show that the pathway is active here.

Reaction sequence 1 (genes listed for only part of it):
Step 1: D-Glyceraldehyde 3-phosphate + Pyruvate <=> 1-Deoxy-D-xylulose 5-phosphate. Pyruvate + D-Glyceraldehyde 3-phosphate <=> 1-Deoxy-D-xylulose 5-phosphate + CO2 (R05636, EC 2.2.1.7). Catalysed by 1-deoxy-D-xylulose-5-phosphate synthase: dxs (MTX78_20150).
Step 2: 1-Deoxy-D-xylulose 5-phosphate => 2-C-Methyl-D-erythritol 4-phosphate. 2-C-Methyl-D-erythritol 4-phosphate + NADP+ <=> 1-Deoxy-D-xylulose 5-phosphate + NADPH + H+ (R05688, EC 1.1.1.267). Catalysed by 1-deoxy-D-xylulose-5-phosphate reductoisomerase: MTX78_17535.
Step 3: 2-C-Methyl-D-erythritol 4-phosphate => 4-(Cytidine 5'-diphospho)-2-C-methyl-D-erythritol. 2-C-Methyl-D-erythritol 4-phosphate + CTP <=> 4-(Cytidine 5'-diphospho)-2-C-methyl-D-erythritol + Diphosphate (R05633, EC 2.7.7.60). Catalysed by 2-C-methyl-D-erythritol 4-phosphate cytidylyltransferase: MTX78_21415.
Step 4: 4-(Cytidine 5'-diphospho)-2-C-methyl-D-erythritol => 2-Phospho-4-(cytidine 5'-diphospho)-2-C-methyl-D-erythritol. 4-(Cytidine 5'-diphospho)-2-C-methyl-D-erythritol + ATP <=> 2-Phospho-4-(cytidine 5'-diphospho)-2-C-methyl-D-erythritol + ADP (R05634, EC 2.7.1.148). Catalysed by 4-diphosphocytidyl-2-C-methyl-D-erythritol kinase: ispE (MTX78_04495).
Step 5: 2-Phospho-4-(cytidine 5'-diphospho)-2-C-methyl-D-erythritol => 2-C-Methyl-D-erythritol 2,4-cyclodiphosphate. 2-Phospho-4-(cytidine 5'-diphospho)-2-C-methyl-D-erythritol <=> 2-C-Methyl-D-erythritol 2,4-cyclodiphosphate + CMP (R05637, EC 4.6.1.12). Catalysed by 2-C-methyl-D-erythritol 2,4-cyclodiphosphate synthase: ispF (MTX78_02065).
Step 6: 2-C-Methyl-D-erythritol 2,4-cyclodiphosphate => 1-Hydroxy-2-methyl-2-butenyl 4-diphosphate. 2-C-Methyl-D-erythritol 2,4-cyclodiphosphate + 2 Reduced ferredoxin <=> 1-Hydroxy-2-methyl-2-butenyl 4-diphosphate + H2O + 2 Oxidized ferredoxin (R08689, EC 1.17.7.1). Catalysed by (E)-4-hydroxy-3-methylbut-2-enyl-diphosphate synthase: ispG (MTX78_12105). Alternatively: 1-Hydroxy-2-methyl-2-butenyl 4-diphosphate + H2O + Oxidized flavodoxin <=> 2-C-Methyl-D-erythritol 2,4-cyclodiphosphate + Reduced flavodoxin (R10859, EC 1.17.7.3). Catalysed by (E)-4-hydroxy-3-methylbut-2-enyl-diphosphate synthase: ispG.
Step 7: 1-Hydroxy-2-methyl-2-butenyl 4-diphosphate => Isopentenyl diphosphate. 1-Hydroxy-2-methyl-2-butenyl 4-diphosphate + 2 Reduced ferredoxin + 2 H+ <=> Isopentenyl diphosphate + 2 Oxidized ferredoxin + H2O (R05884, EC 1.17.7.4). Catalysed by 4-hydroxy-3-methylbut-2-en-1-yl diphosphate reductase: MTX78_06850, MTX78_03910.
Step 8: Isopentenyl diphosphate <=> Dimethylallyl diphosphate. Reaction R01123. No gene is listed for this step.

Reaction sequence 2:
Step 1: Dimethylallyl diphosphate + Isopentenyl diphosphate => Geranyl diphosphate. Dimethylallyl diphosphate + Isopentenyl diphosphate <=> Diphosphate + Geranyl diphosphate (R01658, EC 2.5.1.1). Catalysed by geranylgeranyl diphosphate synthase, type II: MTX78_23120.
Step 2: Geranyl diphosphate + Isopentenyl diphosphate => trans,trans-Farnesyl diphosphate. Geranyl diphosphate + Isopentenyl diphosphate <=> Diphosphate + trans,trans-Farnesyl diphosphate (R02003, EC 2.5.1.10). Catalysed by geranylgeranyl diphosphate synthase, type II: MTX78_23120.
Step 3: trans,trans-Farnesyl diphosphate + Isopentenyl diphosphate => Geranylgeranyl diphosphate. trans,trans-Farnesyl diphosphate + Isopentenyl diphosphate <=> Diphosphate + Geranylgeranyl diphosphate (R02061, EC 2.5.1.29). Catalysed by geranylgeranyl diphosphate synthase, type II: MTX78_23120.

Further reactions:
- Acetyl-CoA <=> Acetoacetyl-CoA. 2 Acetyl-CoA <=> CoA + Acetoacetyl-CoA (R00238, EC 2.3.1.9). Catalysed by acetyl-CoA C-acetyltransferase: MTX78_09460.
- (S)-3-Hydroxy-3-methylglutaryl-CoA => (R)-Mevalonate. (R)-Mevalonate + CoA + 2 NADP+ <=> (S)-3-Hydroxy-3-methylglutaryl-CoA + 2 NADPH + 2 H+ (R02082, EC 1.1.1.34). Catalysed by hydroxymethylglutaryl-CoA reductase (NADPH): MTX78_00665.
- 1-Hydroxy-2-methyl-2-butenyl 4-diphosphate => Dimethylallyl diphosphate. Dimethylallyl diphosphate + 2 Oxidized ferredoxin + H2O <=> 1-Hydroxy-2-methyl-2-butenyl 4-diphosphate + 2 Reduced ferredoxin + 2 H+ (R08210, EC 1.17.7.4). Catalysed by 4-hydroxy-3-methylbut-2-en-1-yl diphosphate reductase: MTX78_06850, MTX78_03910.
- trans,trans-Farnesyl diphosphate => di-trans,poly-cis-Undecaprenyl diphosphate. trans,trans-Farnesyl diphosphate + 8 Isopentenyl diphosphate <=> di-trans,poly-cis-Undecaprenyl diphosphate + 8 Diphosphate (R06447, EC 2.5.1.31). Catalysed by undecaprenyl diphosphate synthase: MTX78_02360.
- trans,trans-Farnesyl diphosphate => all-trans-Octaprenyl diphosphate. trans,trans-Farnesyl diphosphate + 5 Isopentenyl diphosphate <=> all-trans-Octaprenyl diphosphate + 5 Diphosphate (R09248, EC 2.5.1.90). Catalysed by octaprenyl-diphosphate synthase: MTX78_07000.

The pathway described above: Terpenoid backbone biosynthesis - Hymenobacter tibetensis
KEGG pathway htb00900
Class: Metabolism > Metabolism of terpenoids and polyketides

Terpenoids, also known as isoprenoids, are a large class of natural products consisting of isoprene (C5) units. There are two biosynthetic pathways, the mevalonate pathway and the non-mevalonate pathway or the MEP/DOXP pathway, for the terpenoid building blocks: isopentenyl diphosphate (IPP) and dimethylallyl diphosphate (DMAPP). The action of prenyltransferases then generates higher-order building blocks: geranyl diphosphate (GPP), farsenyl diphosphate (FPP), and geranylgeranyl diphosphate (GGPP), which are the precursors of monoterpenoids (C10), sesquiterpenoids (C15), and diterpenoids (C20), respectively. Condensation of these building blocks gives rise to the precursors of sterols (C30) and carotenoids (C40). The MEP/DOXP pathway is absent in higher animals and fungi, but in green plants the MEP/DOXP and mevalonate pathways co-exist in separate cellular compartments. The MEP/DOXP pathway, operating in the plastids, is responsible for the formation of essential oil monoterpenes and linalyl acetate, some sesquiterpenes, diterpenes, and carotenoids and phytol. The mevalonate pathway, operating in the cytosol, gives rise to triterpenes, sterols, and most sesquiterpenes.
